Organism: Prevotella intermedia. Proteins placed by automatic annotation (unreviewed entries).

Other members. Genes: D2S45_01150 (A0A3R8G9Y3)

Pathway: purine nucleoside salvage (purine metabolism) in Prevotella intermedia.
